Cell wall organisation > cell wall proteins > hydroxyproline-rich glycoprotein activities > extensin activities
Solanum tuberosum, MapMan bin assignment (Mercator4 v7, UniTato)

Identifier: 21.4.1.3
Parent bin: Cell wall organisation > cell wall proteins > hydroxyproline-rich glycoprotein activities
Child terms with annotated genes: Cell wall organisation > cell wall proteins > hydroxyproline-rich glycoprotein activities > extensin activities > extensin glycosylation (9); Cell wall organisation > cell wall proteins > hydroxyproline-rich glycoprotein activities > extensin activities > LRR-domain extensin (9)

Cell wall organisation > cell wall proteins > hydroxyproline-rich glycoprotein activities > extensin activities > extensin glycosylation (9):
Soltu.DM.03G009610 Soltu.DM.04G002430 Soltu.DM.04G035050 Soltu.DM.05G004690 Soltu.DM.08G009930 Soltu.DM.08G020170 Soltu.DM.11G018920 Soltu.DM.12G005440 Soltu.DM.12G018260

Cell wall organisation > cell wall proteins > hydroxyproline-rich glycoprotein activities > extensin activities > LRR-domain extensin (9):
- Soltu.DM.09G024910
- Soltu.DM.12G005560
- Soltu.DM.12G024820
- Soltu.DM.06G029530
- Soltu.DM.07G020010
- Soltu.DM.10G015150
- Soltu.DM.11G009410
- Soltu.DM.12G024830
- Soltu.DM.01G048590
